Organism: Ohtaekwangia koreensis. Proteins placed by automatic annotation (unreviewed entries).

Member: 3-hydroxyacyl-CoA dehydrogenase (EC 1.1.1.35). Genes: SAMN05660236_3164 (A0A1T5LFY6)
  a (3S)-3-hydroxyacyl-CoA + NAD(+) = a 3-oxoacyl-CoA + NADH + H(+) [RHEA:22432]

Pathway: fatty acid beta-oxidation (lipid metabolism) in Ohtaekwangia koreensis.
